Organism: Paracellulophaga baltica. Proteins placed by automatic annotation (unreviewed entries).

Sub-pathway: chorismate from D-erythrose 4-phosphate and phosphoenolpyruvate
Step 3 of 7: 3-dehydroquinate dehydratase (EC 4.2.1.10). Genes: aroQ (SAMN04487992_10774, A0A1G7I6T3)
  3-dehydroquinate = 3-dehydroshikimate + H2O [RHEA:21096]
Step 5 of 7: shikimate kinase (EC 2.7.1.71). Genes: aroK (SAMN04487992_11540, A0A1G7L2Q8)
  shikimate + ATP = 3-phosphoshikimate + ADP + H(+) [RHEA:13121]
Step 6 of 7: 3-phosphoshikimate 1-carboxyvinyltransferase (EC 2.5.1.19). Genes: aroA (SAMN04487992_10192, A0A1G7CR42)
  3-phosphoshikimate + phosphoenolpyruvate = 5-O-(1-carboxyvinyl)-3-phosphoshikimate + phosphate [RHEA:21256]
Step 7 of 7: chorismate synthase (EC 4.2.3.5). Genes: aroC (SAMN04487992_106201, A0A1G7HPI7)
  5-O-(1-carboxyvinyl)-3-phosphoshikimate = chorismate + phosphate [RHEA:21020]

Pathway: chorismate biosynthesis (metabolic intermediate biosynthesis) in Paracellulophaga baltica.
